1858794.9 (emmamglass/ProbioticsAndWomensHealth): Caffeine metabolism
Organism: Mycobacterium talmoniae
8 reactions and 1 gene.
The model file names no subsystems; reactions are grouped by the subsystem or pathway that their identifiers have in BiGG, VMH, KEGG or MetaCyc, so a group may be only a fragment of its pathway.
Identifiers like pcaf:DSC91_007649 are KEGG genes, often of other species, which seem to stand in for this genome's matching genes.

- 1-Methylxanthine + NADPH + O2 + H+ -> XAN + H2O + NADP + Formaldehyde in the cytosol. rxn07760 (EC 1.13.12.-), encoded by pcaf:DSC91_007649.
- Caffeine + NADPH + O2 + H+ -> Theobromine + H2O + NADP + Formaldehyde in the cytosol. rxn07746 (EC 1.13.12.-), encoded by pcaf:DSC91_007649.
- Theophylline + NADH + O2 + H+ -> 3-Methylxanthine + H2O + NAD + Formaldehyde in the cytosol. rxn07763 (EC 1.13.12.-), encoded by pcaf:DSC91_007649.
- NADH + O2 + H+ + Caffeine -> H2O + NAD + Formaldehyde + Theobromine in the cytosol. rxn07745 (EC 1.13.12.-, 1.14.13.178), encoded by pcaf:DSC91_007649.
- NADPH + O2 + H+ + Theophylline -> H2O + NADP + Formaldehyde + 3-Methylxanthine in the cytosol. rxn07764 (EC 1.13.12.-), encoded by pcaf:DSC91_007649.
- Paraxanthine + NADH + O2 + H+ -> 7-Methylxanthine + H2O + NAD + Formaldehyde in the cytosol. rxn07747 (EC 1.13.12.-), encoded by pcaf:DSC91_007649.
- NADH + O2 + H+ + 1-Methylxanthine -> H2O + NAD + Formaldehyde + XAN in the cytosol. rxn07759 (EC 1.13.12.-), encoded by pcaf:DSC91_007649.
- NADPH + O2 + H+ + Paraxanthine -> H2O + NADP + Formaldehyde + 7-Methylxanthine in the cytosol. rxn07748 (EC 1.13.12.-), encoded by pcaf:DSC91_007649.